EMBL GEMs Mucilaginibacter lappiensis ATCC BAA 1855: Transport, Inner Membrane
Organism: Mucilaginibacter lappiensis ATCC BAA 1855
105 reactions and 36 genes.
The model file names no subsystems; reactions are grouped by the subsystem or pathway that their identifiers have in BiGG, VMH, KEGG or MetaCyc, so a group may be only a fragment of its pathway.

1. 1,2 diacylglycerol transport via flipping (periplasm to cytoplasm, n-C12:0) (12DGR120tipp)
   1,2-Diacyl-sn-glycerol (didodecanoyl, n-C12:0) [periplasm] → 1,2-Diacyl-sn-glycerol (didodecanoyl, n-C12:0) [cytosol]

2. 1,4-alpha-D-glucan transport via ABC system (periplasm) (14GLUCANabcpp)
   ATP [cytosol] + H2O [cytosol] + 1,4-alpha-D-glucan [periplasm] → 1,4-alpha-D-glucan [cytosol] + ADP [cytosol] + H+ [cytosol] + Phosphate [cytosol]

3. 3,4DHBZ1t LPAREN pp RPAREN (3_4DHBZ1t_pp)
   H+ [periplasm] + 3,4-Dihydroxybenzoate [periplasm] ⇌ H+ [cytosol] + 3,4-Dihydroxybenzoate [cytosol]
   Genes: WP_076369533.1

4. 4-hydroxybenzoaldehyde transport in via proton symport  (periplasm) (4HBALDt2pp)
   H+ [periplasm] + 4-Hydroxybenzaldehyde [periplasm] → H+ [cytosol] + 4-Hydroxybenzaldehyde [cytosol]

5. 4 hydroxyphenylacetate transport in via proton symport periplasm (4HOXPACt2pp)
   H+ [periplasm] + 4-Hydroxyphenylacetate [periplasm] → H+ [cytosol] + 4-Hydroxyphenylacetate [cytosol]
   Genes: WP_076376320.1

6. Acetate reversible transport via proton symport (periplasm) (ACt2rpp)
   Acetate [periplasm] + H+ [periplasm] ⇌ Acetate [cytosol] + H+ [cytosol]
   Genes: WP_076373345.1

7. Adenosine transport in via proton symport (periplasm) (ADNt2pp)
   Adenosine [periplasm] + H+ [periplasm] ⇌ Adenosine [cytosol] + H+ [cytosol]
   Genes: WP_076373184.1

8. 2-oxoglutarate reversible transport via symport (periplasm) (AKGt2rpp)
   2-Oxoglutarate [periplasm] + H+ [periplasm] ⇌ 2-Oxoglutarate [cytosol] + H+ [cytosol]
   Genes: WP_076373075.1

9. Arginine/agmatine antiport (periplasm) (ARGAGMt7pp)
   Agmatine [cytosol] + L-Arginine [periplasm] ⇌ L-Arginine [cytosol] + Agmatine [periplasm]
   Genes: WP_076375796.1

10. Arsenite transporter via sodium antiport (periplasm) (ASO3t4pp)
   Arsenite [cytosol] + Sodium [periplasm] → Sodium [cytosol] + Arsenite [periplasm]
   Genes: WP_076371184.1

11. Aspartate transport via proton symport (2 H) (periplasm) (ASPt2_2pp)
   L-Aspartate [periplasm] + 2 H+ [periplasm] → L-Aspartate [cytosol] + 2 H+ [cytosol]
   Genes: WP_076373345.1

12. L-aspartate transport in via proton symport (periplasm) (ASPt2pp)
   L-Aspartate [periplasm] + H+ [periplasm] → L-Aspartate [cytosol] + H+ [cytosol]
   Genes: WP_076373345.1

13. Benzaldehyde transport in via proton symport (periplasm) (BZALt2pp)
   H+ [periplasm] + Benzaldehyde [periplasm] → H+ [cytosol] + Benzaldehyde [cytosol]

14. Benzoate transport in via proton symport (periplasm) (BZt1pp)
   H+ [periplasm] + Benzoate [periplasm] → H+ [cytosol] + Benzoate [cytosol]
   Genes: WP_076373345.1

15. Calcium transport via ABC system (periplasm) (CA2abcpp), EC 3.6.3.8
   ATP [cytosol] + H2O [cytosol] + Calcium [periplasm] → ADP [cytosol] + Calcium [cytosol] + H+ [cytosol] + Phosphate [cytosol]

16. Chitobiose transport via PEP:Pyr PTS (periplasm) (CHTBSptspp)
   Phosphoenolpyruvate [cytosol] + N,N'-diacetylchitobiose [periplasm] → Diacetylchitobiose-6-phosphate [cytosol] + Pyruvate [cytosol]
   Genes: WP_076374115.1

17. CO2 transporter via diffusion (periplasm) (CO2tpp)
   CO2 [periplasm] ⇌ CO2 [cytosol]
   Genes: none (spontaneous)

18. L-cysteine export via facilitated transport (CYStpp)
   L-Cysteine [cytosol] → L-Cysteine [periplasm]
   Genes: WP_084192331.1

19. Cytidine transport in via proton symport (periplasm) (CYTDt2pp)
   Cytidine [periplasm] + H+ [periplasm] ⇌ Cytidine [cytosol] + H+ [cytosol]
   Genes: WP_076373184.1

20. Deoxyadenosine transport in via proton symport (periplasm) (DADNt2pp)
   Deoxyadenosine [periplasm] + H+ [periplasm] → Deoxyadenosine [cytosol] + H+ [cytosol]
   Genes: WP_076373184.1

21. D-alanine transport in via proton symport (periplasm) (DALAt2pp)
   D-Alanine [periplasm] + H+ [periplasm] → D-Alanine [cytosol] + H+ [cytosol]

22. Deoxycytidine transport in via proton symport (periplasm) (DCYTt2pp)
   Deoxycytidine [periplasm] + H+ [periplasm] → Deoxycytidine [cytosol] + H+ [cytosol]
   Genes: WP_076373184.1

23. Deoxyguanosine transport in via proton symport (periplasm) (DGSNt2pp)
   Deoxyguanosine [periplasm] + H+ [periplasm] → Deoxyguanosine [cytosol] + H+ [cytosol]
   Genes: WP_076373184.1

24. Deoxyinosine transport in via proton symport (periplasm) (DINSt2pp)
   Deoxyinosine [periplasm] + H+ [periplasm] → Deoxyinosine [cytosol] + H+ [cytosol]
   Genes: WP_076373184.1

25. Deoxyuridine transport in via proton symport (periplasm) (DURIt2pp)
   Deoxyuridine [periplasm] + H+ [periplasm] → Deoxyuridine [cytosol] + H+ [cytosol]
   Genes: WP_076373184.1

26. Ethanol reversible transport via diffusion (periplasm) (ETOHtrpp)
   Ethanol [periplasm] ⇌ Ethanol [cytosol]
   Genes: none (spontaneous)

27. Fatty-acid--CoA ligase (isobutanoate transport via vectoral Co-A coupling) (FACOAL40It2pp)
   ATP [cytosol] + CoA [cytosol] + H+ [periplasm] + Isobutyrate [periplasm] → AMP [cytosol] + H+ [cytosol] + Diphosphate [cytosol] + Isobutyryl-CoA [cytosol]

28. Enterochelin transport2 via ABC system periplasm (FEENTER2tpp)
   ATP [cytosol] + Enterochelin [cytosol] + H2O [cytosol] → ADP [cytosol] + H+ [cytosol] + Phosphate [cytosol] + Enterochelin [periplasm]
   Genes: WP_076373804.1

29. L-fucose transport via proton symport (periplasm) (FUCtpp)
   L-Fucose [periplasm] + H+ [periplasm] ⇌ L-Fucose [cytosol] + H+ [cytosol]
   Genes: WP_076372731.1

30. Fumarate transport via proton symport (2 H) (periplasm) (FUMt2_2pp)
   Fumarate [periplasm] + 2 H+ [periplasm] → Fumarate [cytosol] + 2 H+ [cytosol]
   Genes: WP_076373345.1

31. Sn-glycerol-3-phosphoethanolamine transport via ABC system (periplasm) (G3PEabcpp)
   ATP [cytosol] + H2O [cytosol] + Sn-Glycero-3-phosphoethanolamine [periplasm] → ADP [cytosol] + Sn-Glycero-3-phosphoethanolamine [cytosol] + H+ [cytosol] + Phosphate [cytosol]

32. Sn-glycerol-3-phosphoglycerol transport via ABC system (periplasm) (G3PGabcpp)
   ATP [cytosol] + H2O [cytosol] + Glycerophosphoglycerol [periplasm] → ADP [cytosol] + Glycerophosphoglycerol [cytosol] + H+ [cytosol] + Phosphate [cytosol]

33. D-galactose transport via ABC system (periplasm) (GALabcpp), EC 3.6.3.17
   ATP [cytosol] + H2O [cytosol] + D-Galactose [periplasm] → ADP [cytosol] + D-Galactose [cytosol] + H+ [cytosol] + Phosphate [cytosol]

34. D-galacturonate transport via proton symport, reversible (periplasm) (GALURt2rpp)
   D-Galacturonate [periplasm] + H+ [periplasm] ⇌ D-Galacturonate [cytosol] + H+ [cytosol]
   Genes: WP_076370263.1

35. D-gluconate transport via proton symport, reversible (periplasm) (GLCNt2rpp)
   D-Gluconate [periplasm] + H+ [periplasm] ⇌ D-Gluconate [cytosol] + H+ [cytosol]
   Genes: WP_076373679.1

36. D-glucuronate transport via proton symport, reversible (periplasm) (GLCURt2rpp)
   D-Glucuronate [periplasm] + H+ [periplasm] ⇌ D-Glucuronate [cytosol] + H+ [cytosol]
   Genes: WP_076370263.1

37. L-glutamate transport via proton symport, reversible (periplasm) (GLUt2rpp)
   L-Glutamate [periplasm] + H+ [periplasm] ⇌ L-Glutamate [cytosol] + H+ [cytosol]
   Genes: WP_076373345.1

38. Glycerol transport via channel (periplasm) (GLYCtpp)
   Glycerol [cytosol] ⇌ Glycerol [periplasm]
   Genes: none (spontaneous)

39. Guanosine transport in via proton symport (periplasm) (GSNt2pp)
   Guanosine [periplasm] + H+ [periplasm] → Guanosine [cytosol] + H+ [cytosol]
   Genes: WP_076373184.1

40. H2O transport via diffusion (periplasm) (H2Otpp)
   H2O [periplasm] ⇌ H2O [cytosol]
   Genes: WP_076369376.1 (can also be spontaneous)

41. Na+/myo-inositol symporter (periplasm) (INOSTt4pp)
   Myo-Inositol [periplasm] + Sodium [periplasm] → Myo-Inositol [cytosol] + Sodium [cytosol]
   Genes: WP_076370133.1

42. Inosine transport in via proton symport (periplasm) (INSt2pp)
   H+ [periplasm] + Inosine [periplasm] ⇌ H+ [cytosol] + Inosine [cytosol]
   Genes: WP_076373184.1

43. KDO(2)-lipid IV A transport via ABC system (periplasm) (K2L4Aabcpp)
   ATP [cytosol] + H2O [cytosol] + KDO(2)-lipid IV(A) [cytosol] → ADP [cytosol] + H+ [cytosol] + Phosphate [cytosol] + KDO(2)-lipid IV(A) [periplasm]
   Genes: WP_076375434.1 or WP_076375924.1

44. Lactose transport via proton aniport (periplasm) (LCTSt3ipp)
   Lactose [cytosol] + H+ [periplasm] → H+ [cytosol] + Lactose [periplasm]
   Genes: WP_076378545.1

45. L-lysine transport out via proton antiport (cytoplasm to periplasm) (LYSt3pp)
   L-Lysine [cytosol] + H+ [periplasm] → H+ [cytosol] + L-Lysine [periplasm]
   Genes: WP_076375496.1

46. L-Lyxose transport via proton symport (periplasm) (LYXt2pp)
   H+ [periplasm] + L-Lyxose [periplasm] → H+ [cytosol] + L-Lyxose [cytosol]
   Genes: WP_076372438.1

47. Malate transport via proton symport (2 H) (periplasm) (MALt2_2pp)
   2 H+ [periplasm] + L-Malate [periplasm] → 2 H+ [cytosol] + L-Malate [cytosol]
   Genes: WP_076373345.1

48. Methanol reversible transport via diffusion (periplasm) (MEOHtrpp)
   Methanol [periplasm] ⇌ Methanol [cytosol]
   Genes: none (spontaneous)

49. Ammonium transport out via K+ antiport (periplasm) (NH4t4pp)
   Potassium [cytosol] + Ammonium [periplasm] → Ammonium [cytosol] + Potassium [periplasm]
   Genes: WP_076372757.1

50. Nitrate transport in via proton symport (periplasm) (NO3t2pp)
   H+ [periplasm] + Nitrate [periplasm] → H+ [cytosol] + Nitrate [cytosol]
   Genes: WP_076375218.1

51. Oxaloacetate transport via proton symport 2 H  periplasm (OAAt2_2pp)
   2 H+ [periplasm] + Oxaloacetate [periplasm] → 2 H+ [cytosol] + Oxaloacetate [cytosol]
   Genes: WP_076373342.1 or WP_076373345.1

52. Orotate transport via proton symport (2 H) (periplasm) (OROTt2_2pp)
   2 H+ [periplasm] + Orotate [periplasm] → 2 H+ [cytosol] + Orotate [cytosol]
   Genes: WP_076373345.1

53. Phosphatidate transport via ABC system (n-C12:0, periplasm) (PA120abcpp)
   ATP [cytosol] + H2O [cytosol] + 1,2-didodecanoyl-sn-glycerol 3-phosphate [cytosol] → ADP [cytosol] + H+ [cytosol] + Phosphate [cytosol] + 1,2-didodecanoyl-sn-glycerol 3-phosphate [periplasm]
   Genes: WP_076375434.1 or WP_076375924.1

54. Phosphatidate transport via ABC system (n-C14:0, periplasm) (PA140abcpp)
   ATP [cytosol] + H2O [cytosol] + 1,2-ditetradecanoyl-sn-glycerol 3-phosphate [cytosol] → ADP [cytosol] + H+ [cytosol] + Phosphate [cytosol] + 1,2-ditetradecanoyl-sn-glycerol 3-phosphate [periplasm]
   Genes: WP_076375434.1 or WP_076375924.1

55. Phosphatidate transport via ABC system (n-C14:1, periplasm) (PA141abcpp)
   ATP [cytosol] + H2O [cytosol] + 1,2-ditetradec-7-enoyl-sn-glycerol 3-phosphate [cytosol] → ADP [cytosol] + H+ [cytosol] + Phosphate [cytosol] + 1,2-ditetradec-7-enoyl-sn-glycerol 3-phosphate [periplasm]
   Genes: WP_076375434.1 or WP_076375924.1

56. Phosphatidate transport via ABC system (n-C16:0, periplasm) (PA160abcpp)
   ATP [cytosol] + H2O [cytosol] + 1,2-dihexadecanoyl-sn-glycerol 3-phosphate [cytosol] → ADP [cytosol] + H+ [cytosol] + Phosphate [cytosol] + 1,2-dihexadecanoyl-sn-glycerol 3-phosphate [periplasm]
   Genes: WP_076375434.1 or WP_076375924.1

57. Phosphatidate transport via ABC system (n-C16:1, periplasm) (PA161abcpp)
   ATP [cytosol] + H2O [cytosol] + 1,2-dihexadec-9-enoyl-sn-glycerol 3-phosphate [cytosol] → ADP [cytosol] + H+ [cytosol] + Phosphate [cytosol] + 1,2-dihexadec-9-enoyl-sn-glycerol 3-phosphate [periplasm]
   Genes: WP_076375434.1 or WP_076375924.1

58. Phosphatidate transport via ABC system (n-C18:0, periplasm) (PA180abcpp)
   ATP [cytosol] + H2O [cytosol] + 1,2-dioctadecanoyl-sn-glycerol 3-phosphate [cytosol] → ADP [cytosol] + H+ [cytosol] + Phosphate [cytosol] + 1,2-dioctadecanoyl-sn-glycerol 3-phosphate [periplasm]
   Genes: WP_076375434.1 or WP_076375924.1

59. Phosphatidate transport via ABC system (n-C18:1, periplasm) (PA181abcpp)
   ATP [cytosol] + H2O [cytosol] + 1,2-dioctadec-11-enoyl-sn-glycerol 3-phosphate [cytosol] → ADP [cytosol] + H+ [cytosol] + Phosphate [cytosol] + 1,2-dioctadec-11-enoyl-sn-glycerol 3-phosphate [periplasm]
   Genes: WP_076375434.1 or WP_076375924.1

60. Phosphatidylethanolamine transport via ABC system (n-C12:0, periplasm) (PE120abcpp)
   ATP [cytosol] + H2O [cytosol] + Phosphatidylethanolamine (didodecanoyl, n-C12:0) [cytosol] → ADP [cytosol] + H+ [cytosol] + Phosphate [cytosol] + Phosphatidylethanolamine (didodecanoyl, n-C12:0) [periplasm]
   Genes: WP_076375434.1 or WP_076375924.1

61. Phosphatidylethanolamine transport via ABC system (n-C14:0, periplasm) (PE140abcpp)
   ATP [cytosol] + H2O [cytosol] + Phosphatidylethanolamine (ditetradecanoyl, n-C14:0) [cytosol] → ADP [cytosol] + H+ [cytosol] + Phosphate [cytosol] + Phosphatidylethanolamine (ditetradecanoyl, n-C14:0) [periplasm]
   Genes: WP_076375434.1 or WP_076375924.1

62. Phosphatidylethanolamine transport via ABC system (n-C14:1, periplasm) (PE141abcpp)
   ATP [cytosol] + H2O [cytosol] + Phosphatidylethanolamine (ditetradec-7-enoyl, n-C14:1) [cytosol] → ADP [cytosol] + H+ [cytosol] + Phosphate [cytosol] + Phosphatidylethanolamine (ditetradec-7-enoyl, n-C14:1) [periplasm]
   Genes: WP_076375434.1 or WP_076375924.1

63. Phosphatidylethanolamine transport via ABC system (n-C16:0, periplasm) (PE160abcpp)
   ATP [cytosol] + H2O [cytosol] + Phosphatidylethanolamine (dihexadecanoyl, n-C16:0) [cytosol] → ADP [cytosol] + H+ [cytosol] + Phosphate [cytosol] + Phosphatidylethanolamine (dihexadecanoyl, n-C16:0) [periplasm]
   Genes: WP_076375434.1 or WP_076375924.1

64. Phosphatidylethanolamine transport via ABC system (n-C16:1, periplasm) (PE161abcpp)
   ATP [cytosol] + H2O [cytosol] + Phosphatidylethanolamine (dihexadec-9enoyl, n-C16:1) [cytosol] → ADP [cytosol] + H+ [cytosol] + Phosphate [cytosol] + Phosphatidylethanolamine (dihexadec-9enoyl, n-C16:1) [periplasm]
   Genes: WP_076375434.1 or WP_076375924.1

65. Phosphatidylethanolamine transport via ABC system (n-C18:0, periplasm) (PE180abcpp)
   ATP [cytosol] + H2O [cytosol] + Phosphatidylethanolamine (dioctadecanoyl, n-C18:0) [cytosol] → ADP [cytosol] + H+ [cytosol] + Phosphate [cytosol] + Phosphatidylethanolamine (dioctadecanoyl, n-C18:0) [periplasm]
   Genes: WP_076375434.1 or WP_076375924.1

66. Phosphatidylethanolamine transport via ABC system (n-C18:1, periplasm) (PE181abcpp)
   ATP [cytosol] + H2O [cytosol] + Phosphatidylethanolamine (dioctadec-11-enoyl, n-C18:1) [cytosol] → ADP [cytosol] + H+ [cytosol] + Phosphate [cytosol] + Phosphatidylethanolamine (dioctadec-11-enoyl, n-C18:1) [periplasm]
   Genes: WP_076375434.1 or WP_076375924.1

67. Phosphatidylglycerol transport via ABC system (n-C12:0, periplasm) (PG120abcpp)
   ATP [cytosol] + H2O [cytosol] + Phosphatidylglycerol (didodecanoyl, n-C12:0) [cytosol] → ADP [cytosol] + H+ [cytosol] + Phosphate [cytosol] + Phosphatidylglycerol (didodecanoyl, n-C12:0) [periplasm]
   Genes: WP_076375434.1 or WP_076375924.1

68. Phosphatidylglycerol transport via ABC system (n-C14:0, periplasm) (PG140abcpp)
   ATP [cytosol] + H2O [cytosol] + Phosphatidylglycerol (ditetradecanoyl, n-C14:0) [cytosol] → ADP [cytosol] + H+ [cytosol] + Phosphate [cytosol] + Phosphatidylglycerol (ditetradecanoyl, n-C14:0) [periplasm]
   Genes: WP_076375434.1 or WP_076375924.1

69. Phosphatidylglycerol transport via ABC system (n-C14:1, periplasm) (PG141abcpp)
   ATP [cytosol] + H2O [cytosol] + Phosphatidylglycerol (ditetradec-7-enoyl, n-C14:1) [cytosol] → ADP [cytosol] + H+ [cytosol] + Phosphate [cytosol] + Phosphatidylglycerol (ditetradec-7-enoyl, n-C14:1) [periplasm]
   Genes: WP_076375434.1 or WP_076375924.1

70. Phosphatidylglycerol transport via ABC system (n-C16:0, periplasm) (PG160abcpp)
   ATP [cytosol] + H2O [cytosol] + Phosphatidylglycerol (dihexadecanoyl, n-C16:0) [cytosol] → ADP [cytosol] + H+ [cytosol] + Phosphate [cytosol] + Phosphatidylglycerol (dihexadecanoyl, n-C16:0) [periplasm]
   Genes: WP_076375434.1 or WP_076375924.1

71. Phosphatidylglycerol transport via ABC system (n-C16:1, periplasm) (PG161abcpp)
   ATP [cytosol] + H2O [cytosol] + Phosphatidylglycerol (dihexadec-9-enoyl, n-C16:1) [cytosol] → ADP [cytosol] + H+ [cytosol] + Phosphate [cytosol] + Phosphatidylglycerol (dihexadec-9-enoyl, n-C16:1) [periplasm]
   Genes: WP_076375434.1 or WP_076375924.1

72. Phosphatidylglycerol transport via ABC system (n-C18:0, periplasm) (PG180abcpp)
   ATP [cytosol] + H2O [cytosol] + Phosphatidylglycerol (dioctadecanoyl, n-C18:0) [cytosol] → ADP [cytosol] + H+ [cytosol] + Phosphate [cytosol] + Phosphatidylglycerol (dioctadecanoyl, n-C18:0) [periplasm]
   Genes: WP_076375434.1 or WP_076375924.1

73. Phosphatidylglycerol transport via ABC system (n-C18:1, periplasm) (PG181abcpp)
   ATP [cytosol] + H2O [cytosol] + Phosphatidylglycerol (dioctadec-11-enoyl, n-C18:1) [cytosol] → ADP [cytosol] + H+ [cytosol] + Phosphate [cytosol] + Phosphatidylglycerol (dioctadec-11-enoyl, n-C18:1) [periplasm]
   Genes: WP_076375434.1 or WP_076375924.1

74. Phosphatidylglycerophosphate transport via ABC system (n-C12:0, periplasm) (PGP120abcpp)
   ATP [cytosol] + H2O [cytosol] + Phosphatidylglycerophosphate (didodecanoyl, n-C12:0) [cytosol] → ADP [cytosol] + H+ [cytosol] + Phosphate [cytosol] + Phosphatidylglycerophosphate (didodecanoyl, n-C12:0) [periplasm]
   Genes: WP_076375434.1 or WP_076375924.1

75. Phosphatidylglycerophosphate transport via ABC system (n-C14:0, periplasm) (PGP140abcpp)
   ATP [cytosol] + H2O [cytosol] + Phosphatidylglycerophosphate (ditetradecanoyl, n-C14:0) [cytosol] → ADP [cytosol] + H+ [cytosol] + Phosphate [cytosol] + Phosphatidylglycerophosphate (ditetradecanoyl, n-C14:0) [periplasm]
   Genes: WP_076375434.1 or WP_076375924.1

76. Phosphatidylglycerophosphate transport via ABC system (n-C14:1, periplasm) (PGP141abcpp)
   ATP [cytosol] + H2O [cytosol] + Phosphatidylglycerophosphate (ditetradec-7-enoyl, n-C14:1) [cytosol] → ADP [cytosol] + H+ [cytosol] + Phosphate [cytosol] + Phosphatidylglycerophosphate (ditetradec-7-enoyl, n-C14:1) [periplasm]
   Genes: WP_076375434.1 or WP_076375924.1

77. Phosphatidylglycerophosphate transport via ABC system (n-C16:0, periplasm) (PGP160abcpp)
   ATP [cytosol] + H2O [cytosol] + Phosphatidylglycerophosphate (dihexadecanoyl, n-C16:0) [cytosol] → ADP [cytosol] + H+ [cytosol] + Phosphate [cytosol] + Phosphatidylglycerophosphate (dihexadecanoyl, n-C16:0) [periplasm]
   Genes: WP_076375434.1 or WP_076375924.1

78. Phosphatidylglycerophosphate transport via ABC system (n-C16:1, periplasm) (PGP161abcpp)
   ATP [cytosol] + H2O [cytosol] + Phosphatidylglycerophosphate (dihexadec-9-enoyl, n-C16:1) [cytosol] → ADP [cytosol] + H+ [cytosol] + Phosphate [cytosol] + Phosphatidylglycerophosphate (dihexadec-9-enoyl, n-C16:1) [periplasm]
   Genes: WP_076375434.1 or WP_076375924.1

79. Phosphatidylglycerophosphate transport via ABC system (n-C18:0, periplasm) (PGP180abcpp)
   ATP [cytosol] + H2O [cytosol] + Phosphatidylglycerophosphate (dioctadecanoyl, n-C18:0) [cytosol] → ADP [cytosol] + H+ [cytosol] + Phosphate [cytosol] + Phosphatidylglycerophosphate (dioctadecanoyl, n-C18:0) [periplasm]
   Genes: WP_076375434.1 or WP_076375924.1

80. Phosphatidylglycerophosphate transport via ABC system (n-C18:1, periplasm) (PGP181abcpp)
   ATP [cytosol] + H2O [cytosol] + Phosphatidylglycerophosphate (dioctadec-11-enoyl, n-C18:1) [cytosol] → ADP [cytosol] + H+ [cytosol] + Phosphate [cytosol] + Phosphatidylglycerophosphate (dioctadec-11-enoyl, n-C18:1) [periplasm]
   Genes: WP_076375434.1 or WP_076375924.1

81. Protoheme transport via ABC system (periplasm) (PHEMEabcpp), EC 3.6.3.41
   ATP [cytosol] + H2O [cytosol] + Protoheme [cytosol] → ADP [cytosol] + H+ [cytosol] + Phosphate [cytosol] + Protoheme [periplasm]
   Genes: WP_076374998.1 and WP_076375011.1 and WP_076377757.1

82. Inorganic diphosphatase (one proton translocation) (periplasm) (PPA_1pp), EC 3.6.1.1
   H2O [cytosol] + Diphosphate [cytosol] → 2 Phosphate [cytosol] + H+ [periplasm]
   Genes: WP_076377843.1

83. H+/Propionate symporter (periplasm) (PPAt2pp)
   H+ [periplasm] + Propionate (n-C3:0) [periplasm] → H+ [cytosol] + Propionate (n-C3:0) [cytosol]

84. L-rhamnose transport via proton symport (periplasm) (RMNtpp)
   H+ [periplasm] + L-Rhamnose [periplasm] → H+ [cytosol] + L-Rhamnose [cytosol]
   Genes: WP_076372438.1

85. Salmochelin S4 transport via ABC system periplasm (SALCHS4abcpp)
   ATP [cytosol] + H2O [cytosol] + Salmochelin-S4 [cytosol] → ADP [cytosol] + H+ [cytosol] + Phosphate [cytosol] + Salmochelin-S4 [periplasm]
   Genes: WP_076373804.1

86. Succinate transport via proton symport (2 H) (periplasm) (SUCCt2_2pp)
   2 H+ [periplasm] + Succinate [periplasm] → 2 H+ [cytosol] + Succinate [cytosol]
   Genes: WP_076373345.1

87. Taurine transport via ABC system (periplasm) (TAURabcpp), EC 3.6.3.36
   ATP [cytosol] + H2O [cytosol] + Taurine [periplasm] → ADP [cytosol] + H+ [cytosol] + Phosphate [cytosol] + Taurine [cytosol]

88. Thymidine transport in via proton symport (periplasm) (THMDt2pp)
   H+ [periplasm] + Thymidine [periplasm] ⇌ H+ [cytosol] + Thymidine [cytosol]
   Genes: WP_076373184.1

89. Trehalose transport via PEP:Pyr PTS (periplasm) (TREptspp), EC 2.7.1.69
   Phosphoenolpyruvate [cytosol] + Trehalose [periplasm] → Pyruvate [cytosol] + Alpha,alpha'-Trehalose 6-phosphate [cytosol]

90. UHBZ1t LPAREN pp RPAREN (UHBZ1t_pp)
   H+ [periplasm] + 4-Hydroxybenzoate [periplasm] ⇌ 4-Hydroxybenzoate [cytosol] + H+ [cytosol]
   Genes: WP_076369533.1

91. Uridine transport in via proton symport (periplasm) (URIt2pp)
   H+ [periplasm] + Uridine [periplasm] ⇌ H+ [cytosol] + Uridine [cytosol]
   Genes: WP_076373184.1

92. Xanthosine transport via proton symport (periplasm) (XTSNt2rpp)
   H+ [periplasm] + Xanthosine [periplasm] ⇌ H+ [cytosol] + Xanthosine [cytosol]
   Genes: WP_076373184.1

93. D-xylose transport in via proton symport (periplasm) (XYLt2pp)
   H+ [periplasm] + D-Xylose [periplasm] → H+ [cytosol] + D-Xylose [cytosol]
   Genes: WP_076372472.1 or WP_076377695.1

94. L-arabinose transport via proton symport (periplasm) (ARBt2rpp)
   L-Arabinose [periplasm] + H+ [periplasm] ⇌ L-Arabinose [cytosol] + H+ [cytosol]
   Genes: WP_076373675.1

95. L-arabinose transport via proton antiport (periplasm) (ARBt3ipp)
   L-Arabinose [cytosol] + H+ [periplasm] → H+ [cytosol] + L-Arabinose [periplasm]
   Genes: WP_076378545.1

96. Arsenate reversible transport via symport (periplasm) (ASO4rt2rpp)
   H+ [periplasm] + Arsenate [periplasm] ⇌ Arsenate [cytosol] + H+ [cytosol]
   Genes: WP_076371687.1

97. Arsenate transporter via sodium antiport (periplasm) (ASO4t4pp)
   Arsenate [cytosol] + Sodium [periplasm] → Sodium [cytosol] + Arsenate [periplasm]
   Genes: WP_076371184.1

98. D-arabinose transport via proton symport (periplasm) (DARBt2rpp)
   H+ [periplasm] + D Arabinose [periplasm] → H+ [cytosol] + D Arabinose [cytosol]
   Genes: WP_076373675.1

99. D-arabinose transport via proton antiport (periplasm) (DARBt3ipp)
   H+ [periplasm] + D Arabinose [cytosol] → H+ [cytosol] + D Arabinose [periplasm]
   Genes: WP_076375260.1 or WP_076378545.1

100. Indole transport via proton symport, irreversible (periplasm) (INDOLEt2pp)
   H+ [cytosol] + Indole [cytosol] → H+ [periplasm] + Indole [periplasm]
   Genes: WP_076369354.1 or (WP_076371835.1 and WP_076373429.1) or (WP_076371835.1 and WP_076373429.1 and WP_076376720.1)

101. Indole transport via proton symport, reversible (periplasm) (INDOLEt2rpp)
   H+ [periplasm] + Indole [periplasm] ⇌ H+ [cytosol] + Indole [cytosol]

102. Melibiose transport in via symport (periplasm) (MELIBt2pp)
   H+ [periplasm] + Melibiose [periplasm] → H+ [cytosol] + Melibiose [cytosol]

103. Melibiose transport in via antiport (periplasm) (MELIBt3ipp)
   Melibiose [cytosol] + H+ [periplasm] → H+ [cytosol] + Melibiose [periplasm]
   Genes: WP_076378545.1

104. L-threonine efflux transport via proton antiport (periplasm) (THRt2pp)
   L-Threonine [cytosol] + H+ [periplasm] → H+ [cytosol] + L-Threonine [periplasm]
   Genes: WP_076373342.1

105. L-threonine reversible transport via proton symport (periplasm) (THRt2rpp)
   H+ [periplasm] + L-Threonine [periplasm] ⇌ H+ [cytosol] + L-Threonine [cytosol]

Genes: WP_076369533.1, WP_076376320.1, WP_076373345.1, WP_076373184.1, WP_076373075.1, WP_076373675.1, WP_076378545.1, WP_076375796.1, WP_076371184.1, WP_076371687.1, WP_076374115.1, WP_084192331.1, WP_076375260.1, WP_076373804.1, WP_076372731.1, WP_076370263.1, WP_076373679.1, WP_076369376.1, WP_076369354.1, WP_076371835.1, WP_076373429.1, WP_076376720.1, WP_076370133.1, WP_076375434.1, WP_076375924.1, WP_076375496.1, WP_076372438.1, WP_076372757.1, WP_076375218.1, WP_076373342.1, WP_076374998.1, WP_076375011.1, WP_076377757.1, WP_076377843.1, WP_076372472.1, WP_076377695.1